Organism: Chlamydomonas reinhardtii
Source: MapMan bin assignment (MapMan 3, JGI v5.5)

Genes assigned to this bin (1):
- CHLRE_08g375250v5 (uncharacterized protein)

MapMan bin: protein > synthesis > ribosomal protein > unknown > small subunit > S19
Identifier: 29.2.1.99.1.19
Parent bin: protein > synthesis > ribosomal protein > unknown > small subunit
